One subsystem of EMBL GEMs Virgibacillus halodenitrificans PDB F2, a genome-scale metabolic model of Virgibacillus halodenitrificans PDB F2: 3 reactions and 1 gene.
The model file names no subsystems; reactions are grouped by the subsystem or pathway that their identifiers have in BiGG, VMH, KEGG or MetaCyc, so a group may be only a fragment of its pathway.

- ATP + 2 H+ + 2-Dehydro-D-gluconate => ADP + 6-Phospho-2-dehydro-D-gluconate in the cytosol. Dehydrogluconokinase (EC 2.7.1.13), no gene assigned.
- NADPH + 6-Phospho-2-dehydro-D-gluconate <=> 6-Phospho-D-gluconate + 2 H+ + NADP+ in the cytosol. Phosphogluconate 2 dehydrogenase (EC 1.1.1.43), encoded by BME96_RS14275 [WP_071649374_1].
- FAD [cytosol] + D-Gluconate [periplasm] <=> FADH2 [cytosol] + 2-Dehydro-D-gluconate [periplasm]. GADktpp (EC 1.1.99.3), no gene assigned.

Subsystem: Glycolysis